# Viral life cycle - HIV-1 - Flavobacterium sediminis
KEGG pathway fse03250
Organism: Flavobacterium sediminis (Prokaryotes > Bacteria > Bacteroidota > Flavobacterium)
Projected from a reference pathway through KEGG orthologs, so not all of it need apply to this organism.
Only part of this genome's gene assignments is listed here.
Class: Genetic Information Processing > Information processing in viruses

Genes
- DI487_13170: peptidylprolyl isomerase [K03767; EC 5.2.1.8]
